5-methoxycarbonylmethyl-2-thiouridine-tRNA biosynthesis in Pneumocystis murina B123

Class: tRNA modification. Proteins placed by automatic annotation (unreviewed entries).

Member: tRNA carboxymethyluridine synthase (EC 2.3.1.311). Genes: PNEG_01005 (M7PK84)
  uridine(34) in tRNA + acetyl-CoA + S-adenosyl-L-methionine + H2O = 5-(carboxymethyl)uridine(34) in tRNA + 5'-deoxyadenosine + L-methionine + CoA + 2 H(+) [RHEA:61020]
Other members. Genes: PNEG_02527 (M7NKL7), PNEG_01567 (M7NNQ1), PNEG_00293 (M7NRC5), PNEG_01152 (M7NTK8), UBA4 (PNEG_00497, M7NVZ6), NCS2 (PNEG_01581, M7P917), URM1 (PNEG_01150, M7PJ08), PNEG_04323 (A0A0W4ZWW7)
